Organism: Solanum tuberosum
Source: MapMan bin assignment (Mercator4 v7, UniTato)

FKBP-type chaperone activities (24):
Soltu.DM.01G027200, Soltu.DM.01G031980, Soltu.DM.01G044940, Soltu.DM.02G001060, Soltu.DM.02G012060, Soltu.DM.03G016010, Soltu.DM.03G033570, Soltu.DM.04G007670, Soltu.DM.04G010000, Soltu.DM.04G022190, Soltu.DM.04G032390, Soltu.DM.04G037880, Soltu.DM.06G033500, Soltu.DM.08G002000, Soltu.DM.09G004680, Soltu.DM.09G017000, Soltu.DM.09G017020, Soltu.DM.09G030320, Soltu.DM.10G001020, Soltu.DM.10G009060, Soltu.DM.10G026060, Soltu.DM.10G029940, Soltu.DM.11G001720, Soltu.DM.11G015050

Cyclophilin-type chaperone activities (18):
Soltu.DM.01G007690, Soltu.DM.01G009140, Soltu.DM.01G035700, Soltu.DM.01G050950, Soltu.DM.02G032830, Soltu.DM.03G034400, Soltu.DM.06G009250, Soltu.DM.06G032280, Soltu.DM.07G002520, Soltu.DM.07G028380, Soltu.DM.08G015600, Soltu.DM.08G023720, Soltu.DM.09G005160, Soltu.DM.09G020420, Soltu.DM.10G024450, Soltu.DM.12G008940, Soltu.DM.12G012500, Soltu.DM.12G029240

Nascent polypeptide chaperone *(TIG) (1):
Soltu.DM.07G026640

Parvulin-type catalyst *(PIN) (4):
Soltu.DM.01G050380, Soltu.DM.12G001150, Soltu.DM.12G015070, Soltu.DM.02G006050

MapMan bin: Protein modification > protein folding
Identifier: 18.14
Parent bin: Protein modification
Child terms with annotated genes: Protein modification > protein folding > FKBP-type chaperone activities (24); Protein modification > protein folding > Cyclophilin-type chaperone activities (18); Protein modification > protein folding > nascent polypeptide chaperone *(TIG) (1); Protein modification > protein folding > Parvulin-type protein folding catalyst *(PIN) (4)
